Pentose phosphate pathway in Oceanithermus profundus DSM 14977
Subsystem of EMBL GEMs Oceanithermus profundus DSM 14977, a genome-scale metabolic model of Oceanithermus profundus DSM 14977. It holds 7 reactions and 8 genes.
The model file names no subsystems; reactions are grouped by the subsystem or pathway that their identifiers have in BiGG, VMH, KEGG or MetaCyc, so a group may be only a fragment of its pathway.

1. Ribulose 5-phosphate 3-epimerase, EC 5.1.3.1
   D-Ribulose 5-phosphate <-> D-Xylulose 5-phosphate  (cytosol)
   Genes: WP_013457410.1

2. Transketolase, EC 2.2.1.1
   Alpha-D-Ribose 5-phosphate + D-Xylulose 5-phosphate <-> Glyceraldehyde 3-phosphate + Sedoheptulose 7-phosphate  (cytosol)
   Genes: WP_013458285.1 or (WP_013458806.1 and WP_013458807.1)

3. Transaldolase, EC 2.2.1.2
   Glyceraldehyde 3-phosphate + Sedoheptulose 7-phosphate <-> D-Erythrose 4-phosphate + D-Fructose 6-phosphate  (cytosol)
   Genes: WP_013457773.1

4. Sedoheptulose 1,7-bisphosphate D-glyceraldehyde-3-phosphate-lyase, EC 4.1.2.13
   Sedoheptulose 1,7-bisphosphate <-> Dihydroxyacetone phosphate + D-Erythrose 4-phosphate  (cytosol)
   Genes: WP_013457083.1

5. Transketolase, EC 2.2.1.1
   D-Erythrose 4-phosphate + D-Xylulose 5-phosphate <-> D-Fructose 6-phosphate + Glyceraldehyde 3-phosphate  (cytosol)
   Genes: WP_013458285.1 or (WP_013458806.1 and WP_013458807.1)

6. Phosphofructokinase (s7p), EC 2.7.1.11
   ATP + Sedoheptulose 7-phosphate -> ADP + H+ + Sedoheptulose 1,7-bisphosphate  (cytosol)
   Genes: WP_013458318.1

7. Sedoheptulose-bisphosphatase, EC 3.1.3.37
   H2O + Sedoheptulose 1,7-bisphosphate -> Phosphate + Sedoheptulose 7-phosphate  (cytosol)
   Genes: WP_013457928.1

Genes: WP_013457083.1, WP_013458318.1, WP_013457410.1, WP_013457928.1, WP_013457773.1, WP_013458285.1, WP_013458806.1, WP_013458807.1